Organism: Fusarium pseudograminearum CS3096. Proteins placed by automatic annotation (unreviewed entries).

Sub-pathway: N-acetyl-alpha-D-glucosamine 1-phosphate from alpha-D-glucosamine 6-phosphate (route I)
Step 1 of 2: glucosamine-phosphate N-acetyltransferase (EC 2.3.1.4). Genes: FPSE_11229 (K3UB46), FPSE_08885 (K3VAV5)
  D-glucosamine 6-phosphate + acetyl-CoA = N-acetyl-D-glucosamine 6-phosphate + CoA + H(+) [RHEA:10292]
Step 2 of 2: phosphoacetylglucosamine mutase (EC 5.4.2.3). Genes: FPSE_01030 (K3VSU1)
  N-acetyl-alpha-D-glucosamine 1-phosphate = N-acetyl-D-glucosamine 6-phosphate [RHEA:23804]

Sub-pathway: alpha-D-glucosamine 6-phosphate from D-fructose 6-phosphate
Step 1 of 1: glutamine--fructose-6-phosphate transaminase (isomerizing) (EC 2.6.1.16). Genes: FPSE_01814 (K3UYV4)
  D-fructose 6-phosphate + L-glutamine = D-glucosamine 6-phosphate + L-glutamate [RHEA:13237]

Not placed at a step:
Other members. Genes: FPSE_02954 (K3VS18)

Pathway: UDP-N-acetyl-alpha-D-glucosamine biosynthesis (nucleotide-sugar biosynthesis) in Fusarium pseudograminearum CS3096.
